DTMP biosynthesis via salvage pathway in Mixta tenebrionis

Class: Pyrimidine metabolism. Proteins placed by automatic annotation (unreviewed entries).

Sub-pathway: dTMP from thymine
Step 1 of 2: thymidine phosphorylase (EC 2.4.2.4); pyrimidine-nucleoside phosphorylase (EC 2.4.2.2). Genes: deoA (FKM52_04475, A0A506VEE3)
  thymidine + phosphate = 2-deoxy-alpha-D-ribose 1-phosphate + thymine [RHEA:16037]
